A KEGG organism pathway
Organism: Alexandromys fortis (reed vole) (Eukaryotes > Animals > Mammals > Rodents)
Projected from a reference pathway through KEGG orthologs, so not all of it need apply to this organism.

Interactions and regulation (reference wiring, genes placed by orthology)
* Key: -> activation, -| inhibition, => induced expression, =| repressed expression, --- binding, -+- dissociation, ..> indirect effect, -/- lost interaction, ... state change.
* Nfs1 -> Mpst/Tst
* Mpst/Tst -> Mocs3
* Ctu1 -> Ctu2
* Nfs1 -> Mocs3
* Urm1 -> Mocs3
* Mocs2 --- Mocs3

Genes
* Mpst (126515762): 3-mercaptopyruvate sulfurtransferase [K01011; EC 2.8.1.1, 2.8.1.2]
* Tst (126515763): thiosulfate sulfurtransferase [K01011; EC 2.8.1.1, 2.8.1.2]
* Mocs2 (126507972): molybdopterin synthase catalytic subunit isoform X1 [K03635; EC 2.8.1.12]
* Nfs1 (126506821): cysteine desulfurase, mitochondrial [K04487; EC 2.8.1.7]
* Mocs3 (126487402): adenylyltransferase and sulfurtransferase MOCS3 [K11996; EC 2.7.7.80, 2.8.1.11]
* Urm1 (126509369): ubiquitin related modifier 1 [K12161]
* Ctu1 (126488210): cytoplasmic tRNA 2-thiolation protein 1 [K14168; EC 2.7.7.-]
* Ctu2 (126515491): cytoplasmic tRNA 2-thiolation protein 2 [K14169]

Name of this pathway: Sulfur relay system - Alexandromys fortis (reed vole)
KEGG pathway mfot04122
Class: Genetic Information Processing > Folding, sorting and degradation
